Glycerol degradation via glycerol kinase pathway in Neoaquamicrobium microcysteis

Class: Polyol metabolism. Proteins placed by automatic annotation (unreviewed entries).

Sub-pathway: sn-glycerol 3-phosphate from glycerol
Step 1 of 1: glycerol kinase (EC 2.7.1.30). Genes: glpK (FY036_12695, A0A5D4GTA8)
  glycerol + ATP = sn-glycerol 3-phosphate + ADP + H(+) [RHEA:21644]
